glysoja_000620 targets
Glycine soja, PlantRegMap

Method: promoter scan with the factor's binding motif, no further support

Genes with the motif in their promoter (638):
glysoja_049379, glysoja_014426, glysoja_023398, glysoja_037544, glysoja_007799, glysoja_043237, glysoja_033593, glysoja_019281, glysoja_029160, glysoja_033400, glysoja_038592, glysoja_046980, glysoja_044556, glysoja_049644, glysoja_037590, glysoja_019178, glysoja_028935, glysoja_042100, glysoja_025935, glysoja_029188, glysoja_025517, glysoja_015203, glysoja_037184, glysoja_001263, glysoja_002074,
glysoja_048570, glysoja_024854, glysoja_029909, glysoja_012650, glysoja_049936, glysoja_002382, glysoja_029500, glysoja_013876, glysoja_045735, glysoja_035910, glysoja_031284, glysoja_000278, glysoja_042367, glysoja_027652, glysoja_012166, glysoja_016129, glysoja_024773, glysoja_023882, glysoja_013614, glysoja_048442, glysoja_001912, glysoja_011381, glysoja_020953, glysoja_050006, glysoja_007319,
glysoja_015907, glysoja_049286, glysoja_041514, glysoja_018757, glysoja_041865, glysoja_005572, glysoja_041906, glysoja_009774, glysoja_004465, glysoja_039805, glysoja_002147, glysoja_044168, glysoja_040314, glysoja_004996, glysoja_045922, glysoja_039855, glysoja_009201, glysoja_003231, glysoja_020192, glysoja_036784, glysoja_032452, glysoja_035168, glysoja_017468, glysoja_009813, glysoja_035799,
glysoja_006000, glysoja_023082, glysoja_037859, glysoja_018663, glysoja_006144, glysoja_001791, glysoja_010471, glysoja_008409, glysoja_040151, glysoja_028237, glysoja_020695, glysoja_028003, glysoja_032769, glysoja_028530, glysoja_005420, glysoja_012935, glysoja_032565, glysoja_024109, glysoja_043451, glysoja_043761, glysoja_035603, glysoja_046047, glysoja_042171, glysoja_001166, glysoja_013427,
glysoja_041763, glysoja_039499, glysoja_031712, glysoja_039142, glysoja_010617, glysoja_009148, glysoja_030620, glysoja_037502, glysoja_044627, glysoja_016428, glysoja_045485, glysoja_016091, glysoja_004841, glysoja_015243, glysoja_015149, glysoja_033792, glysoja_014450, glysoja_041037, glysoja_024245, glysoja_035030, glysoja_048413, glysoja_021811, glysoja_037386, glysoja_024817, glysoja_032958,
glysoja_038122, glysoja_037437, glysoja_040708, glysoja_028514, glysoja_037747, glysoja_029889, glysoja_038292, glysoja_049788, glysoja_033836, glysoja_033368, glysoja_040578, glysoja_034853, glysoja_035684, glysoja_039260, glysoja_013769, glysoja_013071, glysoja_021786, glysoja_018219, glysoja_023951, glysoja_034395, glysoja_004617, glysoja_033367, glysoja_024240, glysoja_040950, glysoja_009402,
glysoja_023236, glysoja_037927, glysoja_021802, glysoja_031270, glysoja_043534, glysoja_037934, glysoja_001478, glysoja_027022, glysoja_039217, glysoja_037900, glysoja_033092, glysoja_033070, glysoja_020357, glysoja_023376, glysoja_000579, glysoja_037460, glysoja_031239, glysoja_019251, glysoja_031686, glysoja_024747, glysoja_029729, glysoja_008749, glysoja_032322, glysoja_041365, glysoja_034697,
glysoja_041572, glysoja_001673, glysoja_044274, glysoja_040051, glysoja_016580, glysoja_035126, glysoja_002094, glysoja_003861, glysoja_008540, glysoja_033645, glysoja_005785, glysoja_039422, glysoja_022297, glysoja_026789, glysoja_036684, glysoja_030412, glysoja_038286, glysoja_038833, glysoja_038865, glysoja_003794, glysoja_042476, glysoja_009974, glysoja_012718, glysoja_046849, glysoja_026755,
glysoja_037263, glysoja_046589, glysoja_003649, glysoja_007262, glysoja_005771, glysoja_027112, glysoja_004828, glysoja_018902, glysoja_030402, glysoja_018623, glysoja_008754, glysoja_026896, glysoja_009274, glysoja_044101, glysoja_002244, glysoja_025568, glysoja_014042, glysoja_025377, glysoja_014097, glysoja_006867, glysoja_036121, glysoja_035713, glysoja_035399, glysoja_012335, glysoja_038524,
glysoja_001610, glysoja_035815, glysoja_019077, glysoja_046460, glysoja_000573, glysoja_036846, glysoja_037499, glysoja_047025, glysoja_001834, glysoja_010809, glysoja_000831, glysoja_011562, glysoja_032243, glysoja_042707, glysoja_029761, glysoja_042985, glysoja_005912, glysoja_014282, glysoja_049077, glysoja_017749, glysoja_020067, glysoja_021800, glysoja_018597, glysoja_012340, glysoja_031814,
glysoja_020420, glysoja_024285, glysoja_035886, glysoja_021527, glysoja_011732, glysoja_044485, glysoja_041070, glysoja_027784, glysoja_031617, glysoja_045151, glysoja_004144, glysoja_024143, glysoja_029965, glysoja_023442, glysoja_048976, glysoja_018241, glysoja_034547, glysoja_035217, glysoja_040385, glysoja_004194, glysoja_034625, glysoja_046527, glysoja_001199, glysoja_013490, glysoja_018407,
glysoja_033260, glysoja_045401, glysoja_042557, glysoja_002445, glysoja_004527, glysoja_036986, glysoja_031994, glysoja_013929, glysoja_012275, glysoja_007523, glysoja_006450, glysoja_014341, glysoja_016893, glysoja_013999, glysoja_035889, glysoja_020062, glysoja_009380, glysoja_022915, glysoja_007001, glysoja_020417, glysoja_012356, glysoja_044658, glysoja_037703, glysoja_034836, glysoja_029885,
glysoja_016212, glysoja_003071, glysoja_028809, glysoja_045023, glysoja_046818, glysoja_038331, glysoja_011719, glysoja_044704, glysoja_026151, glysoja_004428, glysoja_003642, glysoja_006408, glysoja_015495, glysoja_038919, glysoja_037849, glysoja_033606, glysoja_025217, glysoja_031161, glysoja_049505, glysoja_046757, glysoja_039927, glysoja_010892, glysoja_048505, glysoja_024242, glysoja_027908,
glysoja_020746, glysoja_035899, glysoja_013263, glysoja_005429, glysoja_017100, glysoja_034236, glysoja_002130, glysoja_015301, glysoja_044071, glysoja_019943, glysoja_022002, glysoja_026946, glysoja_044719, glysoja_000347, glysoja_045270, glysoja_025768, glysoja_017670, glysoja_039932, glysoja_045259, glysoja_026732, glysoja_040973, glysoja_038260, glysoja_024928, glysoja_021078, glysoja_031752,
glysoja_027897, glysoja_039298, glysoja_034804, glysoja_034825, glysoja_023677, glysoja_008911, glysoja_026522, glysoja_014461, glysoja_039778, glysoja_023499, glysoja_001927, glysoja_000858, glysoja_043930, glysoja_013486, glysoja_043994, glysoja_021454, glysoja_000277, glysoja_018745, glysoja_006373, glysoja_031253, glysoja_012516, glysoja_002928, glysoja_033215, glysoja_020064, glysoja_002876,
glysoja_038749, glysoja_016759, glysoja_044066, glysoja_046308, glysoja_002629, glysoja_008968, glysoja_030647, glysoja_047479, glysoja_024053, glysoja_010464, glysoja_030231, glysoja_038119, glysoja_001451, glysoja_033755, glysoja_005573, glysoja_015016, glysoja_026420, glysoja_037648, glysoja_003786, glysoja_020099, glysoja_004816, glysoja_008574, glysoja_044654, glysoja_045032, glysoja_004461,
glysoja_050310, glysoja_005275, glysoja_033188, glysoja_025205, glysoja_023879, glysoja_048700, glysoja_016136, glysoja_032543, glysoja_037049, glysoja_009872, glysoja_019852, glysoja_017282, glysoja_041478, glysoja_035333, glysoja_003550, glysoja_002647, glysoja_023883, glysoja_004193, glysoja_046525, glysoja_026101, glysoja_044882, glysoja_007035, glysoja_034034, glysoja_001691, glysoja_010099,
glysoja_021329, glysoja_019830, glysoja_047477, glysoja_008483, glysoja_027524, glysoja_024124, glysoja_038388, glysoja_028544, glysoja_044564, glysoja_030631, glysoja_011152, glysoja_035142, glysoja_008848, glysoja_011637, glysoja_023881, glysoja_046363, glysoja_045869, glysoja_003333, glysoja_018895, glysoja_031776, glysoja_046201, glysoja_003216, glysoja_029122, glysoja_031681, glysoja_049853,
glysoja_041071, glysoja_039648, glysoja_016474, glysoja_041987, glysoja_013883, glysoja_032208, glysoja_018336, glysoja_030321, glysoja_042833, glysoja_025159, glysoja_010878, glysoja_048327, glysoja_004634, glysoja_016241, glysoja_049483, glysoja_022060, glysoja_009725, glysoja_039527, glysoja_039047, glysoja_046019, glysoja_039425, glysoja_039324, glysoja_023668, glysoja_048502, glysoja_041239,
glysoja_019282, glysoja_039701, glysoja_031205, glysoja_003214, glysoja_023083, glysoja_025749, glysoja_030116, glysoja_000469, glysoja_013801, glysoja_041040, glysoja_040236, glysoja_003386, glysoja_039959, glysoja_034882, glysoja_046546, glysoja_045825, glysoja_016078, glysoja_045211, glysoja_030685, glysoja_017940, glysoja_042234, glysoja_022612, glysoja_041768, glysoja_003976, glysoja_004521,
glysoja_038930, glysoja_035423, glysoja_009821, glysoja_033697, glysoja_020180, glysoja_016533, glysoja_034419, glysoja_031812, glysoja_040458, glysoja_008893, glysoja_001051, glysoja_041248, glysoja_039426, glysoja_015369, glysoja_023005, glysoja_006692, glysoja_028535, glysoja_019106, glysoja_017445, glysoja_005065, glysoja_033214, glysoja_026158, glysoja_008298, glysoja_015589, glysoja_018142,
glysoja_027325, glysoja_016221, glysoja_039576, glysoja_022651, glysoja_049537, glysoja_048709, glysoja_031782, glysoja_041823, glysoja_023884, glysoja_018989, glysoja_022003, glysoja_032291, glysoja_007990, glysoja_008981, glysoja_014914, glysoja_036004, glysoja_037892, glysoja_007059, glysoja_036891, glysoja_039314, glysoja_021050, glysoja_018855, glysoja_030153, glysoja_033860, glysoja_044939,
glysoja_030525, glysoja_006629, glysoja_023462, glysoja_020939, glysoja_031188, glysoja_002994, glysoja_005015, glysoja_003948, glysoja_039598, glysoja_050272, glysoja_004224, glysoja_013309, glysoja_013395, glysoja_043562, glysoja_004894, glysoja_046348, glysoja_017048, glysoja_029789, glysoja_026004, glysoja_007361, glysoja_022295, glysoja_006936, glysoja_032222, glysoja_026987, glysoja_029094,
glysoja_010129, glysoja_039529, glysoja_048692, glysoja_013608, glysoja_036779, glysoja_023899, glysoja_035518, glysoja_003940, glysoja_029271, glysoja_006362, glysoja_030655, glysoja_044595, glysoja_023171, glysoja_010648, glysoja_008530, glysoja_018030, glysoja_039664, glysoja_020827, glysoja_010665, glysoja_012172, glysoja_039296, glysoja_018245, glysoja_025370, glysoja_019765, glysoja_033225,
glysoja_001515, glysoja_015399, glysoja_015159, glysoja_041129, glysoja_015847, glysoja_020773, glysoja_021674, glysoja_029683, glysoja_018679, glysoja_040753, glysoja_024327, glysoja_021967, glysoja_027523, glysoja_025657, glysoja_008001, glysoja_033322, glysoja_003945, glysoja_001120, glysoja_043418, glysoja_047176, glysoja_001844, glysoja_003881, glysoja_017131, glysoja_031290, glysoja_040961,
glysoja_043397, glysoja_035522, glysoja_024583, glysoja_017047, glysoja_002617, glysoja_042004, glysoja_032747, glysoja_042335, glysoja_032620, glysoja_046464, glysoja_004538, glysoja_049417, glysoja_047157
